Protein homeostasis > autophagy > phagophore expansion > ATG12-ATG5-ATG16 conjugation system > ubiquitin-fold protein (ATG12)
Ananas comosus, MapMan bin assignment (PLAZA 5.0)

Identifier: 19.3.3.3.1
Parent bin: Protein homeostasis > autophagy > phagophore expansion > ATG12-ATG5-ATG16 conjugation system

Genes assigned to this bin (1):
- Aco023265
